Regulation of PTEN stability and activity

Organism: Danio rerio
Source: Reactome R-DRE-8948751

Inferred computationally, by protein orthology, from the curated human pathway; names of forms and residue numbers follow that pathway's proteins.

Evidence (PubMed): 17218260, 22427670, 19729658, 25547115, 21532586, 19473982, 19345329, 12297295, 24367090, 26183061, 11035045

Part of: PTEN Regulation

Steps in order:

Reaction 1: NEDD4, WWP2, CHIP and XIAP polyubiquitinate PTEN
Inputs: ptenb + 3 ubiquitin
Outputs: PolyUb-PTEN (ptenb)
Compartment: cytosol
Catalysed by: NEDD4,STUB1,WWP2 and XIAP, ubiquitin protein ligase activity (EC 2.3.2.-)
Where:
  ubiquitin = any of RPS27A(1-76), ubc(1-76), UBB(1-76) (uba52), UBB(77-152) (uba52), UBB(153-228) (uba52), ubb(1-76)
  PolyUb-PTEN (ptenb): with ubiquitinylated lysine
  NEDD4,STUB1,WWP2 and XIAP = any of XIAP, WWP2
Evidence (PubMed): 17218260, 21532586, 22427670, 19473982
Followed by: step 2, step 10

Reaction 2: USP13 and OTUD3 deubiquitinate PTEN
Inputs: K48polyUb-K289-PTEN (ptenb) + H2O
Outputs: ptenb + 3 ubiquitin
Compartment: cytosol
Catalysed by: USP13,OTUD3, cysteine-type deubiquitinase activity (EC 3.4.19.12)
Where:
  K48polyUb-K289-PTEN (ptenb): with ubiquitinylated lysine at 289
  USP13,OTUD3 = any of USP13, OTUD3
Evidence (PubMed): 24270891, 26280536

Reaction 3: Casein kinase II phosphorylates PTEN
Inputs: ptenb + 5 ATP
Outputs: phospho-ptenb {O-phospho-L-serine at 370, O-phospho-L-serine at 380, O-phospho-L-threonine at 382, O-phospho-L-threonine at 383, O-phospho-L-serine at 385} + 5 ADP
Compartment: cytosol
Catalysed by: Casein kinase II, protein serine/threonine kinase activity (EC 2.7.11.-)
Where:
  Casein kinase II = complex of 2 CSNK2(A1:A1/A1:A2/A2:A2), 2 CSNK2B
  CSNK2(A1:A1/A1:A2/A2:A2) = any of CSNK2A1 dimer, CSNK2A2 dimer, CSNK2A1:CSNK2A2
  CSNK2A1 dimer = complex of 2 A0A0R4IE41
  CSNK2A2 dimer = complex of 2 CSNK2A2 (csnk2a2b)
  CSNK2A1:CSNK2A2 = complex of CSNK2A2 (csnk2a2b), A0A0R4IE41
Evidence (PubMed): 12297295, 11035045
Followed by: step 4

Reaction 4: PREX2 binds PTEN and inhibits it
Inputs: PTEN, p-3S,2T-PTEN + PREX2
Outputs: PREX2:PTEN,p-3S,2T-PTEN
Compartment: cytosol
Where:
  PTEN, p-3S,2T-PTEN = any of ptenb, phospho-ptenb {O-phospho-L-serine at 370, O-phospho-L-serine at 380, O-phospho-L-threonine at 382, O-phospho-L-threonine at 383, O-phospho-L-serine at 385}
  PREX2:PTEN,p-3S,2T-PTEN = complex of PTEN, p-3S,2T-PTEN, PREX2
Evidence (PubMed): 19729658, 22622578, 24367090

Reaction 5: TRIM27 binds PTEN
Inputs: ptenb + Homologues of TRIM27
Outputs: PTEN:TRIM27
Compartment: cytosol
Where:
  Homologues of TRIM27 = any of btr04(1-513), btr07(1-513), trim109(1-513), trim108(1-513), trim47(1-513)
  PTEN:TRIM27 = complex of ptenb, Homologues of TRIM27
Evidence (PubMed): 23419514
Followed by: step 6

Reaction 6: TRIM27 polyubiquitinates PTEN
Inputs: 3 ubiquitin + PTEN:TRIM27
Outputs: Homologues of TRIM27 + K27polyUb-PTEN (ptenb)
Compartment: cytosol
Catalysed by: PTEN:TRIM27, ubiquitin protein ligase activity (active unit: Homologues of TRIM27) (EC 2.3.2.-)
Where:
  K27polyUb-PTEN (ptenb): with ubiquitinylated lysine
Evidence (PubMed): 23419514

Reaction 7: AKT phosphorylates MKRN1
Inputs: MKRN1 + ATP
Outputs: ADP + phospho-mkrn1
Compartment: cytosol
Catalysed by: Active AKT, protein serine/threonine kinase activity (active unit: Active AKT) (EC 2.7.11.-)
Where:
  phospho-mkrn1: with O-phospho-L-serine at 109
  Active AKT = any of p-T308,S473-AKT1 (akt3b), p-T309,S474-AKT2 (akt2), p-T305,S472-AKT3 (akt3b)
  p-T308,S473-AKT1 (akt3b): with O-phospho-L-threonine at 308, O-phospho-L-serine at 473
  p-T309,S474-AKT2 (akt2): with O-phospho-L-threonine at 309, O-phospho-L-serine at 474
  p-T305,S472-AKT3 (akt3b): with O-phospho-L-threonine at 305, O-phospho-L-serine at 472
Evidence (PubMed): 26183061
Followed by: step 8

Reaction 8: MKRN1 polyubiquitinates PTEN
Inputs: ptenb + 3 ubiquitin
Outputs: K48polyUb-K289-PTEN (ptenb)
Compartment: cytosol
Catalysed by: phospho-mkrn1, ubiquitin protein ligase activity (EC 2.3.2.-)
Evidence (PubMed): 26183061
Followed by: step 10

Reaction 9: RNF146 polyubiquitinates PARylated PTEN
Inputs: 9 ubiquitin + phospho-ptenb {adenosine diphosphoribosyl (ADP-ribosyl) modified residue at 40, adenosine diphosphoribosyl (ADP-ribosyl) modified residue at 150, adenosine diphosphoribosyl (ADP-ribosyl) modified residue at 326}
Outputs: phospho-ptenb {adenosine diphosphoribosyl (ADP-ribosyl) modified residue at 40, adenosine diphosphoribosyl (ADP-ribosyl) modified residue at 150, adenosine diphosphoribosyl (ADP-ribosyl) modified residue at 326, ubiquitinylated lysine at 342, ubiquitinylated lysine at 344, ubiquitinylated lysine at 349}
Compartment: cytosol
Catalysed by: RNF146, ubiquitin protein ligase activity (EC 2.3.2.-)
Evidence (PubMed): 25547115
Followed by: step 10

Reaction 10: Proteasome degrades polyubiquitinated PTEN
Inputs: PolyUb-PTEN, K48polyUb-K289-PTEN, PolyUb-K324,K344,K349-RibC-E40,E150,D326-PTEN
Outputs: 3 ubiquitin
Compartment: cytosol
Catalysed by: 26S proteasome, endopeptidase activity
Where:
  PolyUb-PTEN, K48polyUb-K289-PTEN, PolyUb-K324,K344,K349-RibC-E40,E150,D326-PTEN = any of K48polyUb-K289-PTEN (ptenb), phospho-ptenb {adenosine diphosphoribosyl (ADP-ribosyl) modified residue at 40, adenosine diphosphoribosyl (ADP-ribosyl) modified residue at 150, adenosine diphosphoribosyl (ADP-ribosyl) modified residue at 326, ubiquitinylated lysine at 342, ubiquitinylated lysine at 344, ubiquitinylated lysine at 349}
  26S proteasome = complex of 20S core particle, 19S regulatory particle
  20S core particle = complex of 2 20S CP inner ring, 2 20S CP outer ring
  20S CP inner ring = complex of PSMB2, PSMB1, PSMB3, psmb13a(44-277), PSMB5, PSMB6, PSMB4
  20S CP outer ring = complex of PSMA1, PSMA3, Homologues of PSMA2, psma6a, PSMA5, PSMA4, Ghost homologue of PSMA7
  Homologues of PSMA2 = any of psma2b, psma2a
  19S regulatory particle = complex of 19S RP lid, 19S RP base
  19S RP lid = complex of 19S RP lid particle 2, PSMD8
  19S RP lid particle 2 = complex of 19S RP lid particle 3, 19S RP Lid Module 1
  19S RP lid particle 3 = complex of PSMD3, PSMD6, Ghost homologue of SEM1
  19S RP Lid Module 1 = complex of PSMD7:PSMD12:PSMD13:PSMD14, psmd11b
  PSMD7:PSMD12:PSMD13:PSMD14 = complex of PSMD12, PSMD14, PSMD13, PSMD7
  19S RP base = complex of PSMC3:PSMC6, ADRM1, PSMC4:PSMC5, PSMD1, PSMC2:PSMC1:PSMD2
  PSMC3:PSMC6 = complex of PSMC3, PSMC6
  PSMC4:PSMC5 = complex of PSMC5, PSMC4
  PSMC2:PSMC1:PSMD2 = complex of Ghost homologue of PSMD2, PSMC2:PSMC1
  PSMC2:PSMC1 = complex of psmc1a, PSMC2
Evidence (PubMed): 17218260, 21532586, 22427670, 25547115, 19473982, 26183061

Genes (52): A0A0N4SUD2, A0A0R4IE41, A0A1D5NS95, A8E7N8, adrm1, akt2, akt3b, btr04, csnk2a2b, csnk2b, mkrn1, otud3, prex2, psma1, psma2a, psma2b, psma3, psma4, psma5, psma6a, psmb1, psmb13a, psmb2, psmb3, psmb5, psmb6, psmc1a, psmc2, psmc3, psmc4, psmc5, psmc6, psmd1, psmd11b, psmd12, psmd13, psmd14, psmd3, psmd6, psmd7, psmd8, ptenb, rnf146, rps27a, trim108, trim109, trim47, uba52, ubc, usp13, wwp2, xiap